Pathway: Glyoxylate and dicarboxylate metabolism - Microvirga lotononidis
KEGG pathway mld00630
Organism: Microvirga lotononidis (Prokaryotes > Bacteria > Alphaproteobacteria > Microvirga)
Projected from a reference pathway through KEGG orthologs, so not all of it need apply to this organism.
Class: Metabolism > Carbohydrate metabolism

[Glyoxylate cycle (module M00012, complete in this genome)]
(1) Acetyl-CoA + Oxaloacetate <=> Citrate. Citrate + CoA <=> Acetyl-CoA + H2O + Oxaloacetate (R00351, EC 2.3.3.1). Catalysed by citrate synthase: gltA (U0023_20520), U0023_15055, U0023_15060.
(2) Citrate <=> cis-Aconitate. Citrate <=> cis-Aconitate + H2O (R01325, EC 4.2.1.3). Catalysed by aconitate hydratase: acnA (U0023_21965), acnA (U0023_08020).
(3) cis-Aconitate <=> Isocitrate. Isocitrate <=> cis-Aconitate + H2O (R01900, EC 4.2.1.3). Catalysed by aconitate hydratase: acnA.
(4) Isocitrate => Glyoxylate. Isocitrate <=> Succinate + Glyoxylate (R00479, EC 4.1.3.1). Catalysed by isocitrate/methylisocitrate lyase: aceA (U0023_09425).
(5) Acetyl-CoA + Glyoxylate <=> (S)-Malate. (S)-Malate + CoA <=> Acetyl-CoA + H2O + Glyoxylate (R00472, EC 2.3.3.9). Catalysed by malate synthase: U0023_04770.
(6) (S)-Malate <=> Oxaloacetate. (S)-Malate + NAD+ <=> Oxaloacetate + NADH + H+ (R00342, EC 1.1.1.37). Catalysed by malate dehydrogenase: mdh (U0023_09705).

[Propanoyl-CoA metabolism, propanoyl-CoA => succinyl-CoA (module M00741, complete in this genome)]
(1) Propanoyl-CoA => (S)-Methylmalonyl-CoA. ATP + Propanoyl-CoA + HCO3- <=> ADP + Orthophosphate + (S)-Methylmalonyl-CoA (R01859, EC 6.4.1.3). Catalysed by propionyl-CoA carboxylase alpha subunit: U0023_17945; propionyl-CoA carboxylase beta subunit: U0023_00445.
(2) (S)-Methylmalonyl-CoA => (R)-Methylmalonyl-CoA. (R)-Methylmalonyl-CoA <=> (S)-Methylmalonyl-CoA (R02765, EC 5.1.99.1). Catalysed by methylmalonyl-CoA/ethylmalonyl-CoA epimerase: mce (U0023_20625).
(3) (R)-Methylmalonyl-CoA <=> Succinyl-CoA (R00833, EC 5.4.99.2). Catalysed by methylmalonyl-CoA mutase: scpA (U0023_15780), U0023_15790.

[Further reactions]
* Acetyl-CoA => Acetoacetyl-CoA. 2 Acetyl-CoA <=> CoA + Acetoacetyl-CoA (R00238, EC 2.3.1.9). Catalysed by acetyl-CoA C-acetyltransferase: U0023_32340, U0023_09870, U0023_10460, U0023_12490.
* Acetoacetyl-CoA => (R)-3-Hydroxybutanoyl-CoA. (R)-3-Hydroxybutanoyl-CoA + NADP+ <=> Acetoacetyl-CoA + NADPH + H+ (R01977, EC 1.1.1.36). Catalysed by acetoacetyl-CoA reductase: phbB (U0023_28790), phbB (U0023_10455).
* (2S)-Ethylmalonyl-CoA <=> (2R)-Ethylmalonyl-CoA (R09979, EC 5.1.99.1). Catalysed by methylmalonyl-CoA/ethylmalonyl-CoA epimerase: mce.
* 2-Phosphoglycolate => Glycolate. 2-Phosphoglycolate + H2O <=> Glycolate + Orthophosphate (R01334, EC 3.1.3.18). Catalysed by phosphoglycolate phosphatase: U0023_00460, U0023_08560, gph (U0023_12155), U0023_16330.
* Glycolate + Oxygen <=> Glyoxylate + Hydrogen peroxide (R00475, EC 1.1.3.15). Catalysed by glycolate dehydrogenase FAD-linked subunit: U0023_02995; glycolate dehydrogenase FAD-binding subunit: glcE (U0023_02990); glycolate dehydrogenase iron-sulfur subunit: glcF (U0023_02980).
* Hydrogen peroxide => Oxygen. 2 Hydrogen peroxide <=> Oxygen + 2 H2O (R00009, EC 1.11.1.6). Catalysed by catalase: U0023_31495, U0023_07160, U0023_10820, U0023_17715.
* Glycine => L-Serine. 5,10-Methylenetetrahydrofolate + Glycine + H2O <=> Tetrahydrofolate + L-Serine (R00945, EC 2.1.2.1). Catalysed by glycine hydroxymethyltransferase: glyA (U0023_20795).
* Hydroxypyruvate => D-Glycerate. D-Glycerate + NAD+ <=> Hydroxypyruvate + NADH + H+ (R01388, EC 1.1.1.26, 1.1.1.81). Catalysed by glyoxylate reductase: U0023_07910; glyoxylate/hydroxypyruvate reductase: U0023_13500.
* Hydroxypyruvate => D-Glycerate. D-Glycerate + NADP+ <=> Hydroxypyruvate + NADPH + H+ (R01392, EC 1.1.1.79, 1.1.1.81). Catalysed by glyoxylate/hydroxypyruvate reductase: U0023_13500.
* Glycine => Ammonia. Glycine + Tetrahydrofolate + NAD+ <=> 5,10-Methylenetetrahydrofolate + Ammonia + CO2 + NADH + H+ (R01221, EC 1.4.1.27). Catalysed by glycine cleavage system P protein (glycine dehydrogenase) subunit 1: gcvPA (U0023_14695); glycine cleavage system P protein (glycine dehydrogenase) subunit 2: gcvPB (U0023_14700); dihydrolipoyl dehydrogenase: lpdA (U0023_20385), lpdA (U0023_09730), lpdA (U0023_11660); glycine cleavage system T protein (aminomethyltransferase): gcvT (U0023_14680); glycine cleavage system H protein: gcvH (U0023_14685).
* Formate <=> CO2. Formate + NAD+ <=> H+ + CO2 + NADH (R00519, EC 1.17.1.9). Catalysed by formate dehydrogenase major subunit: fdhF (U0023_24355), fdhF (U0023_26395), fdnG (U0023_11960); formate dehydrogenase iron-sulfur subunit: U0023_24360, U0023_26400, fdxH (U0023_11965); formate dehydrogenase subunit delta: U0023_24345, U0023_26385; formate dehydrogenase subunit gamma: U0023_24365, U0023_26405, U0023_11970.
* Glycolaldehyde <=> Glycolate. Glycolaldehyde + NAD+ + H2O <=> Glycolate + NADH + H+ (R01333, EC 1.2.1.21). Catalysed by lactaldehyde dehydrogenase / glycolaldehyde dehydrogenase: aldA (U0023_12950).
* Glycolate <=> Glyoxylate. Glycolate + NADP+ <=> Glyoxylate + NADPH + H+ (R00465, EC 1.1.1.79). Catalysed by glyoxylate/hydroxypyruvate reductase: U0023_13500.
* Glycolate => Glyoxylate. Glycolate + Acceptor <=> Glyoxylate + Reduced acceptor (R00476, EC 1.1.99.14). Catalysed by glycolate dehydrogenase FAD-linked subunit: U0023_02995; glycolate dehydrogenase FAD-binding subunit: glcE; glycolate dehydrogenase iron-sulfur subunit: glcF.
* Glycolate <=> Glyoxylate. Glycolate + NAD+ <=> Glyoxylate + NADH + H+ (R00717, EC 1.1.1.26). Catalysed by glyoxylate reductase: U0023_07910.
* L-Glutamate => L-Glutamine. ATP + L-Glutamate + Ammonia <=> ADP + Orthophosphate + L-Glutamine (R00253, EC 6.3.1.2). Catalysed by glutamine synthetase: glnA (U0023_21485), U0023_12575.
* D-Glycerate => 2-Phospho-D-glycerate. D-Glycerate + ATP <=> 2-Phospho-D-glycerate + ADP (R08572, EC 2.7.1.165). Catalysed by glycerate 2-kinase: U0023_03815.
* Acetate => Acetyl-CoA. ATP + Acetate + CoA <=> AMP + Diphosphate + Acetyl-CoA (R00235, EC 6.2.1.1). Catalysed by acetyl-CoA synthetase: acs (U0023_01675), acs (U0023_09315).
* 4-Hydroxy-2-oxoglutarate <=> Pyruvate + Glyoxylate (R00470, EC 4.1.3.42). Catalysed by 2-dehydro-3-deoxyphosphogluconate aldolase / (4S)-4-hydroxy-2-oxoglutarate aldolase: U0023_25375, eda (U0023_02325).
* N-Formylderivatives => Formate. N-Formyl-L-glutamate + H2O <=> Formate + L-Glutamate (R00525, EC 3.5.1.68). Catalysed by N-formylglutamate deformylase: hutG (U0023_16635).
* N-Formylderivatives => Formate. 10-Formyltetrahydrofolate + H2O <=> Formate + Tetrahydrofolate (R00944, EC 3.5.1.10). Catalysed by formyltetrahydrofolate deformylase: purU (U0023_04895).
* meso-Tartaric acid <=> 2-Hydroxy-3-oxosuccinate. meso-Tartaric acid + NAD+ <=> 2-Hydroxy-3-oxosuccinate + NADH + H+ (R02545, EC 1.1.1.93). Catalysed by tartrate dehydrogenase/decarboxylase / D-malate dehydrogenase: U0023_20300.
* (R,R)-Tartaric acid <=> 2-Hydroxy-3-oxosuccinate. (R,R)-Tartaric acid + NAD+ <=> 2-Hydroxy-3-oxosuccinate + NADH + H+ (R06180, EC 1.1.1.93). Catalysed by tartrate dehydrogenase/decarboxylase / D-malate dehydrogenase: U0023_20300.

[Modules complete in this genome]
* Glyoxylate cycle (M00012)
* Propanoyl-CoA metabolism, propanoyl-CoA => succinyl-CoA (M00741)
* Glycine cleavage system (M00621)
